Organism: Rattus norvegicus (translated from human by orthology)
Evidence: text mining, prediction, high-throughput screens or automatic expansion of pathway diagrams; not curated as such by hand

Text-mined or predicted regulation:
- A6HQV2 induces transcription of [this gene product] [TFactS, DoRothEA confidence D; PMID 11719506]
- Transcription factors without a cited paper, each regulates transcription of [this gene product]: A0A8I5ZMQ8, A6IHU9, Egr1, Foxa1, Tfap2c [PAZAR, DoRothEA confidence D]; Esr1 [HOCOMOCO, JASPAR, PAZAR, DoRothEA confidence C]; Hnf4a [JASPAR, PAZAR, DoRothEA confidence C]; Mbd2, Prdm14 [ReMap, DoRothEA confidence D]

Target: Myo15a
Identifier: A0A0G2K1F7